L-homocysteine biosynthesis in Luteibacter pinisoli

Class: Amino-acid biosynthesis. Proteins placed by automatic annotation (unreviewed entries).

Sub-pathway: L-homocysteine from S-adenosyl-L-homocysteine
Step 1 of 1: adenosylhomocysteinase (EC 3.13.2.1). Genes: ahcY (FIV34_03180, A0A4Y5Z1H5)
  S-adenosyl-L-homocysteine + H2O = L-homocysteine + adenosine [RHEA:21708]
